Biotin biosynthesis in Stenotrophomonas maltophilia K279a

Class: Cofactor biosynthesis. Proteins placed by automatic annotation (unreviewed entries).

Sub-pathway: 7,8-diaminononanoate from 8-amino-7-oxononanoate (SAM route)
Step 1 of 1: adenosylmethionine--8-amino-7-oxononanoate transaminase (EC 2.6.1.62). Genes: bioA (Smlt3666, B2FR29)
  (8S)-8-amino-7-oxononanoate + S-adenosyl-L-methionine = S-adenosyl-4-methylsulfanyl-2-oxobutanoate + (7R,8S)-7,8-diammoniononanoate [RHEA:16861]

Sub-pathway: biotin from 7,8-diaminononanoate
Step 1 of 2: dethiobiotin synthase (EC 6.3.3.3). Genes: bioD (Smlt0589, B2FLS2)
  (7R,8S)-7,8-diammoniononanoate + CO2 + ATP = (4R,5S)-dethiobiotin + ADP + phosphate + 3 H(+) [RHEA:15805]

Not placed at a step:
Member: malonyl-[acyl-carrier protein] O-methyltransferase (EC 2.1.1.197). Genes: bioC (Smlt4463, B2FLM8)
  malonyl-[ACP] + S-adenosyl-L-methionine = malonyl-[ACP] methyl ester + S-adenosyl-L-homocysteine [RHEA:17105]
